Chloroalkane and chloroalkene degradation - Ligilactobacillus saerimneri
KEGG pathway lsw00625
Organism: Ligilactobacillus saerimneri (Prokaryotes > Bacteria > Bacilli > Ligilactobacillus)
Derived from the reference map by orthology, which does not show that the pathway is active here.
Class: Metabolism > Xenobiotics biodegradation and metabolism

Reactions
trans-3-Chloro-2-propene-1-ol => trans-3-Chloroallyl aldehyde. trans-3-Chloro-2-propene-1-ol + NAD+ <=> trans-3-Chloroallyl aldehyde + NADH + H+ (R05233, EC 1.1.1.1). Catalysed by acetaldehyde dehydrogenase / alcohol dehydrogenase: adhE (GTO87_08970).
cis-3-Chloro-2-propene-1-ol => cis-3-Chloroallyl aldehyde. cis-3-Chloro-2-propene-1-ol + NAD+ <=> cis-3-Chloroallyl aldehyde + NADH + H+ (R05234, EC 1.1.1.1). Catalysed by acetaldehyde dehydrogenase / alcohol dehydrogenase: adhE.
